Organism: Spirodela polyrhiza
Source: MapMan bin assignment (PLAZA 5.0)

Amino acid transporter (5):
Spipo2G0097000, Spipo30G0011100, Spipo9G0010800, Spipo9G0010900, Spipo9G0011000

Cationic amino acid transporter (7):
Spipo0G0001400, Spipo13G0004600, Spipo19G0012500, Spipo1G0114700, Spipo25G0004700, Spipo2G0009900, Spipo32G0010500

Gamma-aminobutyric acid transporter (1):
Spipo18G0028800

MapMan bin: Solute transport > carrier-mediated transport > APC superfamily > APC family
Identifier: 24.2.3.5
Parent bin: Solute transport > carrier-mediated transport > APC superfamily
Child terms with annotated genes: Solute transport > carrier-mediated transport > APC superfamily > APC family > amino acid transporter (LAT) (5); Solute transport > carrier-mediated transport > APC superfamily > APC family > cationic amino acid transporter (CAT) (7); Solute transport > carrier-mediated transport > APC superfamily > APC family > gamma-aminobutyric acid transporter (GABP) (1)
